Lipoate biosynthesis in Paludisphaera borealis PX4

Genome GCF_001956985.1 (Planctomycetota); 3 of 3 orthologous groups present.

- LipA, Lipoate synthase (COG0320; EC 2.8.1.8): BSF38_RS28905 (WP_076350462.1, 311 aa)
- LipB, Lipoate-protein ligase B (COG0321; EC 2.3.1.181): BSF38_RS28900 (WP_076350461.1, 244 aa)
- LplA, Lipoate-protein ligase A (COG0095; EC 6.3.1.20): BSF38_RS02810 (WP_076350560.1, 234 aa), BSF38_RS22010 (WP_237170566.1, 251 aa)
